# PHEX
Organism: Canis lupus familiaris

Ligands in cell-cell communication lists:
MEPE: listed by ConnectomeDB2025; inferred from the human pair; PMID 15664000